Entner-Doudoroff pathway in Paroceanicella profunda

Class: Carbohydrate metabolism. Proteins placed by automatic annotation (unreviewed entries).

Member: phosphogluconate dehydratase (EC 4.2.1.12). Genes: edd (FDP22_06245, A0A5B8FXU9)
  6-phospho-D-gluconate = 2-dehydro-3-deoxy-6-phospho-D-gluconate + H2O [RHEA:17277]
